DTTP biosynthesis in Armillaria gallica

Class: Pyrimidine metabolism. Proteins placed by automatic annotation (unreviewed entries).

Member: thymidylate synthase (EC 2.1.1.45). Genes: ARMGADRAFT_911057 (A0A2H3E6T9)
  dUMP + (6R)-5,10-methylene-5,6,7,8-tetrahydrofolate = 7,8-dihydrofolate + dTMP [RHEA:12104]
